Organism: Ceratophyllum demersum
Source: MapMan bin assignment (PLAZA 5.0)

Subunit a (1):
CDE02G3154

Subunit b_ (2):
CDE02G1895, CDE08G0375

MapMan bin: Photosynthesis > photophosphorylation > ATP synthase complex > membrane CF0 subcomplex
Identifier: 1.1.9.1
Parent bin: Photosynthesis > photophosphorylation > ATP synthase complex
Child terms with annotated genes: Photosynthesis > photophosphorylation > ATP synthase complex > membrane CF0 subcomplex > subunit a (1); Photosynthesis > photophosphorylation > ATP synthase complex > membrane CF0 subcomplex > subunit b_ (2)
